Organism: Leptidea sinapis. Proteins placed by automatic annotation (unreviewed entries).

Other members. Genes: LSINAPIS_LOCUS3060 (A0A5E4PXA2)

Pathway: beta-alanine biosynthesis (amino-acid biosynthesis) in Leptidea sinapis.
